Organism: Roseinatronobacter monicus. Proteins placed by automatic annotation (unreviewed entries).

Sub-pathway: L-glutamate from L-proline
Step 2 of 2: L-glutamate gamma-semialdehyde dehydrogenase (EC 1.2.1.88); proline dehydrogenase (EC 1.5.5.2). Genes: BD293_3521 (A0A543KID1)
  L-glutamate 5-semialdehyde + NAD(+) + H2O = L-glutamate + NADH + 2 H(+) [RHEA:30235]
  L-proline + a quinone = (S)-1-pyrroline-5-carboxylate + a quinol + H(+) [RHEA:23784]

Pathway: L-proline degradation into L-glutamate (amino-acid degradation) in Roseinatronobacter monicus.
